A KEGG organism pathway
Organism: Litorivicinus lipolyticus (Prokaryotes > Bacteria > other Gammaproteobacteria > Litorivicinus)
The steps and any description are KEGG's general ones. This genome's genes are matched to them by orthology.

[Reaction sequence 1]
Step 1: Pimeloyl-[acyl-carrier protein] => 8-Amino-7-oxononanoate. Pimeloyl-[acyl-carrier protein] + L-Alanine <=> 8-Amino-7-oxononanoate + Acyl-carrier protein + CO2 (R10124, EC 2.3.1.47). Catalysed by 8-amino-7-oxononanoate synthase: GH975_02205.
Step 2: New starting compound: Pimeloyl-CoA => 8-Amino-7-oxononanoate. Pimeloyl-CoA + L-Alanine <=> 8-Amino-7-oxononanoate + CoA + CO2 (R03210, EC 2.3.1.47). Catalysed by 8-amino-7-oxononanoate synthase: GH975_02205.
Step 3: 8-Amino-7-oxononanoate => 7,8-Diaminononanoate. S-Adenosyl-L-methionine + 8-Amino-7-oxononanoate <=> S-Adenosyl-4-methylthio-2-oxobutanoate + 7,8-Diaminononanoate (R03231, EC 2.6.1.62). Catalysed by adenosylmethionine---8-amino-7-oxononanoate aminotransferase: GH975_09080.
Step 4: 7,8-Diaminononanoate => Dethiobiotin. ATP + 7,8-Diaminononanoate + CO2 <=> ADP + Orthophosphate + Dethiobiotin (R03182, EC 6.3.3.3). Catalysed by dethiobiotin synthetase: bioD (GH975_02220).
Step 5: Dethiobiotin => Biotin. Dethiobiotin + Sulfur donor + 2 S-Adenosyl-L-methionine + 2 e- + 2 H+ <=> Biotin + 2 L-Methionine + 2 5'-Deoxyadenosine (R01078, EC 2.8.1.6). Catalysed by biotin synthase: bioB (GH975_02200).

[Reaction sequence 2 (genes listed for only part of it)]
Step 1: Malonyl-[acyl-carrier protein] => Malonyl-[acp] methyl ester. S-Adenosyl-L-methionine + Malonyl-[acyl-carrier protein] <=> S-Adenosyl-L-homocysteine + Malonyl-[acp] methyl ester (R09543, EC 2.1.1.197). Catalysed by malonyl-CoA O-methyltransferase: GH975_02215.
Step 2: Malonyl-[acp] methyl ester => 3-Ketoglutaryl-[acp] methyl ester. Malonyl-[acp] methyl ester + Malonyl-[acyl-carrier protein] <=> 3-Ketoglutaryl-[acp] methyl ester + CO2 + Acyl-carrier protein (R10115, EC 2.3.1.179, 2.3.1.41). Catalysed by 3-oxoacyl-[acyl-carrier-protein] synthase I: fabB (GH975_09640); 3-oxoacyl-[acyl-carrier-protein] synthase II: fabF (GH975_04335).
Step 3: 3-Ketoglutaryl-[acp] methyl ester => 3-Hydroxyglutaryl-[acp] methyl ester. 3-Ketoglutaryl-[acp] methyl ester + NADPH + H+ <=> 3-Hydroxyglutaryl-[acp] methyl ester + NADP+ (R10116, EC 1.1.1.100). Catalysed by 3-oxoacyl-[acyl-carrier protein] reductase: fabG (GH975_04325), GH975_05535, GH975_02845.
Step 4: 3-Hydroxyglutaryl-[acp] methyl ester => Enoylglutaryl-[acp] methyl ester. 3-Hydroxyglutaryl-[acp] methyl ester <=> Enoylglutaryl-[acp] methyl ester + H2O (R10117, EC 4.2.1.59). Catalysed by 3-hydroxyacyl-[acyl-carrier-protein] dehydratase: fabZ (GH975_05000).
Step 5: Enoylglutaryl-[acp] methyl ester => Glutaryl-[acp] methyl ester. Enoylglutaryl-[acp] methyl ester + NADPH + H+ <=> Glutaryl-[acp] methyl ester + NADP+ (R10118, EC 1.3.1.10). Catalysed by enoyl-[acyl-carrier protein] reductase I: GH975_06780, fabI (GH975_03160).
Step 6: Glutaryl-[acp] methyl ester => 3-Ketopimeloyl-[acp] methyl ester. Glutaryl-[acp] methyl ester + Malonyl-[acyl-carrier protein] <=> 3-Ketopimeloyl-[acp] methyl ester + CO2 + Acyl-carrier protein (R10119, EC 2.3.1.179, 2.3.1.41). Catalysed by 3-oxoacyl-[acyl-carrier-protein] synthase I: fabB; 3-oxoacyl-[acyl-carrier-protein] synthase II: fabF.
Step 7: 3-Ketopimeloyl-[acp] methyl ester => 3-Hydroxypimeloyl-[acp] methyl ester. 3-Ketopimeloyl-[acp] methyl ester + NADPH + H+ <=> 3-Hydroxypimeloyl-[acp] methyl ester + NADP+ (R10120, EC 1.1.1.100). Catalysed by 3-oxoacyl-[acyl-carrier protein] reductase: fabG, GH975_05535, GH975_02845.
Step 8: 3-Hydroxypimeloyl-[acp] methyl ester => Enoylpimeloyl-[acp] methyl ester. 3-Hydroxypimeloyl-[acp] methyl ester <=> Enoylpimeloyl-[acp] methyl ester + H2O (R10121, EC 4.2.1.59). Catalysed by 3-hydroxyacyl-[acyl-carrier-protein] dehydratase: fabZ.
Step 9: Enoylpimeloyl-[acp] methyl ester => Pimeloyl-[acyl-carrier protein] methyl ester. Enoylpimeloyl-[acp] methyl ester + NADPH + H+ <=> Pimeloyl-[acyl-carrier protein] methyl ester + NADP+ (R10122, EC 1.3.1.10). Catalysed by enoyl-[acyl-carrier protein] reductase I: GH975_06780, fabI.
Step 10: Pimeloyl-[acyl-carrier protein] methyl ester => Pimeloyl-[acyl-carrier protein]. Reaction R09725. No gene is listed for this step.

[Further reactions]
8-Amino-7-(carboxyamino)nonanoate => Dethiobiotin. 8-Amino-7-(carboxyamino)nonanoate + ATP <=> Dethiobiotin + ADP + Orthophosphate (R12934, EC 6.3.3.3). Catalysed by dethiobiotin synthetase: bioD.
Biotin => Biotinyl-5'-AMP. ATP + Biotin <=> Diphosphate + Biotinyl-5'-AMP (R01074, EC 6.3.4.15). Catalysed by BirA family transcriptional regulator, biotin operon repressor / biotin---[acetyl-CoA-carboxylase] ligase: GH975_09970, GH975_01300.
Biotinyl-5'-AMP => Holo-[carboxylase]. Biotinyl-5'-AMP + Apo-[carboxylase] <=> AMP + Holo-[carboxylase] (R05145, EC 6.3.4.15). Catalysed by BirA family transcriptional regulator, biotin operon repressor / biotin---[acetyl-CoA-carboxylase] ligase: GH975_09970, GH975_01300.

Name of this pathway: Biotin metabolism - Litorivicinus lipolyticus
KEGG pathway llp00780
Class: Metabolism > Metabolism of cofactors and vitamins

[Modules complete in this genome]
Biotin biosynthesis, pimeloyl-ACP/CoA => biotin (M00123)
